Organism: Oryza sativa aus subgroup

Inferred computationally, by protein orthology, from the curated rice pathway; names of forms and residue numbers follow that pathway's proteins.

Steps:

Step 1. a fatty acid+coenzyme A+ATP->a fatty acyl CoA+diphosphate+AMP
Inputs: a fatty acid + CoA-SH + ATP
Outputs: FACoA + PPi + AMP
Compartment: cytosol
Catalysed by: Os12t0168700-02, long-chain fatty acid-CoA ligase activity (EC 6.2.1.3)
Where:
  a fatty acid = fatty acid
  CoA-SH = coenzyme A(4-)
  FACoA = fatty acyl-CoA(4-)

Participating genes (1): Os12t0168700-02

Name of the pathway: Acyl-CoA synthetase pathway
Plant Reactome R-OKA-1119623

Parent pathway: Fatty acid and lipid metabolism